Organism: Calamus simplicifolius
Source: MapMan bin assignment (PLAZA 5.0)

Genes assigned to this bin (1):
- CALSI_Maker00020317

MapMan bin: RNA biosynthesis > RNA polymerase II-dependent transcription > transcription co-activation > MEDIATOR complex > middle module > component MED7
Identifier: 15.3.4.4.2.2
Parent bin: RNA biosynthesis > RNA polymerase II-dependent transcription > transcription co-activation > MEDIATOR complex > middle module
